Organism: Homo sapiens
Evidence: text mining, prediction, high-throughput screens or automatic expansion of pathway diagrams; not curated as such by hand

Text-mined or predicted regulation:
Transcription factors without a cited paper, each regulates transcription of [this gene product]: CEBPA, CTCF, ETS1, FOS, GATA2, GATA3, HNF4A, MITF, SOX2, STAT1, TFAP2C [PAZAR, DoRothEA confidence D]; FOXA1 [ARACNe-GTEx, PAZAR, DoRothEA confidence D]

Intercellular roles and location: intracellular

Target: GSTA3
Identifier: Q16772
Protein name: Glutathione S-transferase A3